Protein homeostasis > proteolysis > metallopeptidase activities > M16 families > peptidase (Nardilysin-like)
Ceratophyllum demersum, MapMan bin assignment (PLAZA 5.0)

Identifier: 19.4.5.4.2
Parent bin: Protein homeostasis > proteolysis > metallopeptidase activities > M16 families

Genes assigned to this bin (3):
- CDE05G3018
- CDE05G3167
- CDE06G0445
